A KEGG organism pathway
Organism: Candidatus Methylopumilus rimovensis (Prokaryotes > Bacteria > Betaproteobacteria > Methylopumilus)
Genes are placed on KEGG's reference pathway by orthology. The organism may not use every step.
Only part of this genome's gene assignments is listed here.

[Reactions]
- UDP-N-acetyl-alpha-D-glucosamine => UDP-N-acetyl-3-(1-carboxyvinyl)-D-glucosamine. Phosphoenolpyruvate + UDP-N-acetyl-alpha-D-glucosamine <=> UDP-N-acetyl-3-(1-carboxyvinyl)-D-glucosamine + Orthophosphate (R00660, EC 2.5.1.7). Catalysed by UDP-N-acetylglucosamine 1-carboxyvinyltransferase: murA (FIT61_05995).
- UDP-N-acetyl-3-(1-carboxyvinyl)-D-glucosamine => UDP-N-acetylmuramate. UDP-N-acetylmuramate + NAD+ <=> UDP-N-acetyl-3-(1-carboxyvinyl)-D-glucosamine + NADH + H+ (R03191, EC 1.3.1.98). Catalysed by UDP-N-acetylmuramate dehydrogenase: murB (FIT61_01350).
- UDP-N-acetylmuramoyl-L-alanine => UDP-N-acetylmuramoyl-L-alanyl-D-glutamate. ATP + UDP-N-acetylmuramoyl-L-alanine + D-Glutamate <=> ADP + Orthophosphate + UDP-N-acetylmuramoyl-L-alanyl-D-glutamate (R02783, EC 6.3.2.9). Catalysed by UDP-N-acetylmuramoylalanine--D-glutamate ligase: murD (FIT61_01330).
- MurAc(oyl-L-Ala-D-gamma-Glu-L-Lys-D-Ala-D-Ala)-diphospho-undecaprenol => Undecaprenyl-diphospho-N-acetylmuramoyl-(N-acetylglucosamine)-L-alanyl-gamma-D-glutamyl-L-lysyl-D-alanyl-D-alanine. MurAc(oyl-L-Ala-D-gamma-Glu-L-Lys-D-Ala-D-Ala)-diphospho-undecaprenol + UDP-N-acetyl-alpha-D-glucosamine <=> Undecaprenyl-diphospho-N-acetylmuramoyl-(N-acetylglucosamine)-L-alanyl-gamma-D-glutamyl-L-lysyl-D-alanyl-D-alanine + UDP (R05662, EC 2.4.1.227). Catalysed by UDP-N-acetylglucosamine--N-acetylmuramyl-(pentapeptide) pyrophosphoryl-undecaprenol N-acetylglucosamine transferase: murG (FIT61_01340).
- UDP-N-acetylmuramoyl-L-alanyl-D-glutamate => UDP-N-acetylmuramoyl-L-alanyl-gamma-D-glutamyl-meso-2,6-diaminopimelate. ATP + UDP-N-acetylmuramoyl-L-alanyl-D-glutamate + meso-2,6-Diaminoheptanedioate <=> ADP + Orthophosphate + UDP-N-acetylmuramoyl-L-alanyl-gamma-D-glutamyl-meso-2,6-diaminopimelate (R02788, EC 6.3.2.13). Catalysed by UDP-N-acetylmuramoyl-L-alanyl-D-glutamate--2,6-diaminopimelate ligase: FIT61_01315.
- Undecaprenyl-diphospho-N-acetylmuramoyl-L-alanyl-D-glutamyl-meso-2,6-diaminopimeloyl-D-alanyl-D-alanine => Undecaprenyl-diphospho-N-acetylmuramoyl-(N-acetylglucosamine)-L-alanyl-D-glutamyl-meso-2,6-diaminopimeloyl-D-alanyl-D-alanine. Undecaprenyl-diphospho-N-acetylmuramoyl-L-alanyl-D-glutamyl-meso-2,6-diaminopimeloyl-D-alanyl-D-alanine + UDP-N-acetyl-alpha-D-glucosamine <=> Undecaprenyl-diphospho-N-acetylmuramoyl-(N-acetylglucosamine)-L-alanyl-D-glutamyl-meso-2,6-diaminopimeloyl-D-alanyl-D-alanine + UDP (R05032, EC 2.4.1.227). Catalysed by UDP-N-acetylglucosamine--N-acetylmuramyl-(pentapeptide) pyrophosphoryl-undecaprenol N-acetylglucosamine transferase: murG.
- UDP-N-acetyl-3-(1-carboxyvinyl)-D-glucosamine => UDP-N-acetylmuramate. UDP-N-acetylmuramate + NADP+ <=> UDP-N-acetyl-3-(1-carboxyvinyl)-D-glucosamine + NADPH + H+ (R03192, EC 1.3.1.98). Catalysed by UDP-N-acetylmuramate dehydrogenase: murB.
- trans,trans-Farnesyl diphosphate => di-trans,poly-cis-Undecaprenyl diphosphate. trans,trans-Farnesyl diphosphate + 8 Isopentenyl diphosphate <=> di-trans,poly-cis-Undecaprenyl diphosphate + 8 Diphosphate (R06447, EC 2.5.1.31). Catalysed by undecaprenyl diphosphate synthase: uppS (FIT61_03415).

[Other genes on the map]
- ftsW (FIT61_01335): peptidoglycan glycosyltransferase [K03588; EC 2.4.99.28]
- mtgA (FIT61_00860): peptidoglycan glycosyltransferase [K03814; EC 2.4.99.28]
- mrdA (FIT61_00670): penicillin-binding protein 2 [K05515; EC 3.4.16.4]
- rodA (FIT61_00665): peptidoglycan glycosyltransferase [K05837; EC 2.4.99.28]

This pathway is Peptidoglycan biosynthesis - Candidatus Methylopumilus rimovensis.
KEGG pathway mrk00550
Class: Metabolism > Glycan biosynthesis and metabolism
